Organism: Tilletiaria anomala UBC 951. Proteins placed by automatic annotation (unreviewed entries).

Sub-pathway: CO(2) and NH(3) from urea (urease route)
Step 1 of 1: urease (EC 3.5.1.5). Genes: K437DRAFT_286587 (A0A066VRG3)
  urea + 2 H2O + H(+) = hydrogencarbonate + 2 NH4(+) [RHEA:20557]

Pathway: urea degradation (nitrogen metabolism) in Tilletiaria anomala UBC 951.
